Organism: Sus scrofa

Ligands in cell-cell communication lists:
1. A2M: listed by ConnectomeDB2025; inferred from the human pair; PMID 10652313, 12194978, 1702392
2. ADAMTS1: listed by ConnectomeDB2025; inferred from the human pair; PMID 36028175
3. APOC3 (Apolipoprotein C-III): listed by ConnectomeDB2025; inferred from the human pair; PMID 27400128
4. APOE (Apolipoprotein E): listed by ConnectomeDB2025; inferred from the human pair; PMID 22622580, 2779654, 31677479
5. APP (Amyloid-beta precursor protein): listed by ConnectomeDB2025; inferred from the human pair; PMID 12212791, 7543026
6. C1QA (Complement C1q subcomponent subunit A): listed by ConnectomeDB2025; inferred from the human pair; PMID 11560994
7. C1QB: listed by ConnectomeDB2025; inferred from the human pair; PMID 11560994
8. C3 (Complement C3): listed by ConnectomeDB2025; inferred from the human pair; PMID 10608878
9. C4BPA: listed by ConnectomeDB2025; inferred from the human pair; PMID 11705989
10. CALR (Calreticulin): listed by ConnectomeDB2025; inferred from the human pair; PMID 16239148, 22045000, 22234309
11. CCN1: listed by ConnectomeDB2025; inferred from the human pair; PMID 22363611
12. CCN2 (CCN family member 2): listed by ConnectomeDB2025; inferred from the human pair; PMID 14585398
13. CEMIP: listed by ConnectomeDB2025; inferred from the human pair; PMID 36028175
14. F8 (Coagulation factor VIII): listed by ConnectomeDB2025; inferred from the human pair; PMID 12522143
15. F9 (Coagulation factor IX (Fragment)): listed by ConnectomeDB2025; inferred from the human pair; PMID 12522212
16. FCN2 (Ficolin-2): listed by ConnectomeDB2025; inferred from the human pair; PMID 21054788
17. HGFAC: listed by ConnectomeDB2025; inferred from the human pair; PMID 36028175
18. HMGB1 (High mobility group protein B1): listed by ConnectomeDB2025; inferred from the human pair; PMID 36028175
19. HMGB2 (High mobility group protein B2): listed by ConnectomeDB2025; inferred from the human pair; PMID 36028175
20. HPX (Hemopexin): listed by ConnectomeDB2025; inferred from the human pair; PMID 15947085
21. HSP90AA1 (Heat shock protein HSP 90-alpha): listed by ConnectomeDB2025; inferred from the human pair; PMID 11290339, 31273033
22. HSP90B1 (Endoplasmin): listed by ConnectomeDB2025; inferred from the human pair; PMID 11248808, 11290339
23. HSPA4: listed by ConnectomeDB2025; inferred from the human pair; PMID 27925208
24. IGFBP7: listed by ConnectomeDB2025; inferred from the human pair; PMID 36028175
25. LIF: listed by ConnectomeDB2025; inferred from the human pair; PMID 36028175
26. LIPC: listed by ConnectomeDB2025; inferred from the human pair; PMID 7721852
27. LPL (Lipoprotein lipase): listed by ConnectomeDB2025; inferred from the human pair; PMID 1281473, 7510694, 7989348
28. LRPAP1: listed by ConnectomeDB2025; inferred from the human pair; PMID 1374383, 1718973
29. LTF (Lactotransferrin): listed by ConnectomeDB2025; inferred from the human pair; PMID 1464627, 15178744
30. MBL2 (Mannose-binding protein C): listed by ConnectomeDB2025; inferred from the human pair; PMID 11560994, 21054788
31. MDK: listed by ConnectomeDB2025; inferred from the human pair; PMID 10772929
32. MMP1 (Interstitial collagenase): listed by ConnectomeDB2025; inferred from the human pair; PMID 32694578, 32702237
33. MMP13: listed by ConnectomeDB2025; inferred from the human pair; PMID 10514495, 32694578
34. MMP9: listed by ConnectomeDB2025; inferred from the human pair; PMID 11279011
35. PDGFB (Platelet-derived growth factor subunit B (Fragment)): listed by ConnectomeDB2025; inferred from the human pair; PMID 11854294
36. PLAT (Tissue-type plasminogen activator): listed by ConnectomeDB2025; inferred from the human pair; PMID 1502153
37. PLAU (Urokinase-type plasminogen activator): listed by ConnectomeDB2025; inferred from the human pair; PMID 10896774, 8490961
38. PLAUR: listed by ConnectomeDB2025; inferred from the human pair; PMID 10896774
39. PPBP (Platelet basic protein): listed by ConnectomeDB2025; inferred from the human pair; PMID 19605848
40. PSAP (Saposin-B-Val): listed by ConnectomeDB2025; inferred from the human pair; PMID 9707421
41. SERPINA1 (Alpha-1-antitrypsin): listed by ConnectomeDB2025; inferred from the human pair; PMID 8626456
42. SERPINC1: listed by ConnectomeDB2025; inferred from the human pair; PMID 8626456
43. SERPIND1: listed by ConnectomeDB2025; inferred from the human pair; PMID 8626456
44. SERPINE1 (Plasminogen activator inhibitor 1): listed by ConnectomeDB2025; inferred from the human pair; PMID 10896774, 15001579, 31792055, 8626514
45. SERPINE2: listed by ConnectomeDB2025; inferred from the human pair; PMID 14596620
46. SERPING1: listed by ConnectomeDB2025; inferred from the human pair; PMID 9388254
47. SFTPA1 (Pulmonary surfactant-associated protein A): listed by ConnectomeDB2025; inferred from the human pair; PMID 14531999
48. SFTPD (Pulmonary surfactant-associated protein D): listed by ConnectomeDB2025; inferred from the human pair; PMID 14531999
49. SLIT2: listed by ConnectomeDB2025; inferred from the human pair; PMID 36028175
50. SPARC (SPARC): listed by ConnectomeDB2025; inferred from the human pair; PMID 36028175
51. TFPI: listed by ConnectomeDB2025; inferred from the human pair; PMID 8824219
52. THBS1: listed by ConnectomeDB2025; inferred from the human pair; PMID 14991768, 7775583, 9045712
53. TIMP1 (Metalloproteinase inhibitor 1): listed by ConnectomeDB2025; inferred from the human pair; PMID 11279011, 32702237
54. TIMP3: listed by ConnectomeDB2025; inferred from the human pair; PMID 32694578
55. TNFAIP6: listed by ConnectomeDB2025; inferred from the human pair; PMID 36028175
56. VWF (von Willebrand factor (Fragment)): listed by ConnectomeDB2025; inferred from the human pair; PMID 22234691

Receptor: LRP1